UDP-α-D-galacturonate biosynthesis I (from UDP-D-glucuronate)

Organism: Eucalyptus grandis
Source: EgrandisCyc enzyme list, placed on PMN pathways by enzyme name (computationally predicted pathway/genome database)

Steps:
1. UDP-α-D-glucuronate => UDP-α-D-galacturonate (EC 5.1.3.6; UDP-GLUCURONATE-4-EPIMERASE-RXN)
   enzyme: UDP-glucuronate 4-epimerase, encoded by Eucgr.H02683, Eucgr.D02464, Eucgr.D01992, Eucgr.E00471, Eucgr.C00223, Eucgr.C01241

Genes (6): Eucgr.H02683, Eucgr.D02464, Eucgr.D01992, Eucgr.E00471, Eucgr.C00223, Eucgr.C01241

Identifier: PWY-4861
Synonyms: UDP-galacturonic acid biosynthesis; UDP-GalA biosynthesis; UDP-D-galacturonate biosynthesis I (from UDP-D-glucuronate)
Pathway class: UDP-sugar Biosynthesis
Part of: UDP-sugars interconversion
Evidence in the reference record: computational

Summary (from the reference record of this pathway):
General Information: Galacturonate (GalA) is a major sugar residue of plant polysaccharides and a minor component of some plant arabinogalactan proteins [PMID 8727785]. GalA is also found in various cell-surface polysaccharides of different Gram-negative and Gram-positive bacteria (for review, see [PMID 15563616]). The incorporation of GalA into those polysaccharides is performed by transfer of the GalA residue from its activated nucleotide-sugar form: UDP-α-D-galacturonate (UDP-GalA). This nucleotide sugar is formed through the conversion of UDP-α-D-glucuronate (UDP-GlcA) to UDP-GalA by a nucleotide-sugar 4-epimerase. For some plants, the UDP-α-D-glucuronate biosynthesis (from myo-inositol) leading to the formation of UDP-GlcA from myo-inositol was shown to be a major source of UDP-GalA. However, myo-inositol is not always a quantitatively important source of carbon for cell wall uronide and pentose units.
